EMBL GEMs Albidovulum xiamenense CGMCC 1 10789: Arginine and proline metabolism
Organism: Albidovulum xiamenense CGMCC 1 10789
38 reactions and 35 genes.
The model file names no subsystems; reactions are grouped by the subsystem or pathway that their identifiers have in BiGG, VMH, KEGG or MetaCyc, so a group may be only a fragment of its pathway.

1. Adenosylmethionine decarboxylase (ADMDC), EC 4.1.1.50
   S-Adenosyl-L-methionine + H+ -> S-Adenosylmethioninamine + CO2  (cytosol)
   Genes: WP_092500939.1

2. Spermidine synthase (SPMS), EC 2.5.1.16
   S-Adenosylmethioninamine + Putrescine -> 5-Methylthioadenosine + H+ + Spermidine  (cytosol)
   Genes: WP_092500938.1

3. 5  methylthioadenosine phosphorylase (MTAP), EC 2.4.2.28
   5-Methylthioadenosine + Phosphate -> Adenine + 5-Methylthio-5-deoxy-D-ribose 1-phosphate  (cytosol)
   Genes: WP_092499841.1

4. 5-methylthioribose-1-phosphate isomerase (MTRI), EC 5.3.1.23
   5-Methylthio-5-deoxy-D-ribose 1-phosphate <-> 5-Methylthio-5-deoxy-D-ribulose 1-phosphate  (cytosol)
   Genes: WP_092497244.1

5. 5-Methylthio-5-deoxy-D-ribulose 1-phosphate dehydratase (MDRPD), EC 4.2.1.109
   5-Methylthio-5-deoxy-D-ribulose 1-phosphate -> H2O + 2,3-diketo-5-methylthio-1-phosphopentane  (cytosol)

6. 2,3-diketo-5-methylthio-1-phosphopentane degradation reaction (DKMPPD)
   H2O + O2 + 2,3-diketo-5-methylthio-1-phosphopentane -> Formate + 2 H+ + Phosphate + 2-keto-4-methylthiobutyrate  (cytosol)

7. 2-keto-4-methylthiobutyrate transamination (UNK3), EC 2.6.1.5, 2.6.1.57
   L-Glutamate + 2-keto-4-methylthiobutyrate -> 2-Oxoglutarate + L-Methionine  (cytosol)
   Genes: WP_092500706.1

8. 4-aminobutyrate transaminase (ABTA), EC 2.6.1.19
   4-Aminobutanoate + 2-Oxoglutarate -> L-Glutamate + Succinic semialdehyde  (cytosol)
   Genes: WP_092498081.1

9. N-acetylglutamate synthase (ACGS), EC 2.3.1.1
   Acetyl-CoA + L-Glutamate -> N-Acetyl-L-glutamate + CoA + H+  (cytosol)
   Genes: WP_092500271.1

10. Acetylglutamate kinase (ACGK), EC 2.7.2.8
   N-Acetyl-L-glutamate + ATP -> N-Acetyl-L-glutamyl 5-phosphate + ADP  (cytosol)
   Genes: WP_092500449.1

11. N-acetyl-g-glutamyl-phosphate reductase (AGPR), EC 1.2.1.38
   N-Acetyl-L-glutamate 5-semialdehyde + NADP+ + Phosphate <-> N-Acetyl-L-glutamyl 5-phosphate + H+ + NADPH  (cytosol)

12. Acetylornithine transaminase (ACOTA), EC 2.6.1.11
   N2-Acetyl-L-ornithine + 2-Oxoglutarate <-> N-Acetyl-L-glutamate 5-semialdehyde + L-Glutamate  (cytosol)
   Genes: WP_092498081.1

13. Glutamate 5-kinase (GLU5K), EC 2.7.2.11
   ATP + L-Glutamate -> ADP + L-Glutamate 5-phosphate  (cytosol)
   Genes: WP_092500906.1

14. Glutamate-5-semialdehyde dehydrogenase (G5SD), EC 1.2.1.41
   L-Glutamate 5-phosphate + H+ + NADPH -> L-Glutamate 5-semialdehyde + NADP+ + Phosphate  (cytosol)
   Genes: WP_092500907.1

15. L-glutamate 5-semialdehyde dehydratase (spontaneous) (G5SADs)
   L-Glutamate 5-semialdehyde -> 1-Pyrroline-5-carboxylate + H+ + H2O  (cytosol)
   Genes: none (spontaneous)

16. 1-pyrroline-5-carboxylate dehydrogenase (P5CD), EC 1.5.1.12
   1-Pyrroline-5-carboxylate + 2 H2O + NAD+ -> L-Glutamate + H+ + NADH  (cytosol)
   Genes: WP_092500695.1

17. Pyrroline-5-carboxylate reductase (P5CR), EC 1.5.1.2
   1-Pyrroline-5-carboxylate + 2 H+ + NADPH -> NADP+ + L-Proline  (cytosol)
   Genes: WP_092498378.1

18. Proline dehydrogenase (PROD2), EC 1.5.99.8
   FAD + L-Proline -> 1-Pyrroline-5-carboxylate + FADH2 + H+  (cytosol)
   Genes: WP_092500695.1

19. Pyrroline-5-carboxylate reductase(nadh) (P5CRx), EC 1.5.99.8
   1-Pyrroline-5-carboxylate + 2 H+ + NADH -> NAD+ + L-Proline  (cytosol)
   Genes: WP_092498378.1

20. Gamma-hydroxybutyrate dehydrogenase (NADH) (GHBDHx), EC 1.1.1.61
   H+ + NADH + Succinic semialdehyde <-> Gamma-hydroxybutyrate + NAD+  (cytosol)
   Genes: WP_092500361.1

21. Succinate-semialdehyde dehydrogenase (NAD) (SSALx), EC 1.2.1.24
   H2O + NAD+ + Succinic semialdehyde -> 2 H+ + NADH + Succinate  (cytosol)
   Genes: WP_092497307.1 or WP_092498707.1 or WP_092501007.1 or WP_092501078.1

22. Succinate-semialdehyde dehydrogenase (NADP) (SSALy), EC 1.2.1.79
   H2O + NADP+ + Succinic semialdehyde -> 2 H+ + NADPH + Succinate  (cytosol)
   Genes: WP_092497307.1 or WP_092497701.1 or WP_092498707.1 or WP_092501007.1

23. Ornithine transaminase (ORNTA), EC 2.6.1.13
   2-Oxoglutarate + Ornithine -> L-Glutamate + L-Glutamate 5-semialdehyde  (cytosol)
   Genes: WP_092498081.1

24. Putrescine Transaminase (PTRCTA), EC 2.6.1.82
   2-Oxoglutarate + Putrescine -> 4-Aminobutanal + L-Glutamate  (cytosol)

25. Aminobutyraldehyde dehydrogenase (ABUTD), EC 1.2.1.3
   4-Aminobutanal + H2O + NAD+ -> 4-Aminobutanoate + 2 H+ + NADH  (cytosol)
   Genes: WP_092498274.1 or WP_092501314.1

26. Aminopeptidase (pro-gly) (AMPTASEPG)
   H2O + L-Prolinylglycine -> Glycine + L-Proline  (cytosol)
   Genes: WP_092497709.1 or WP_092499474.1 or WP_092499510.1

27. Carbamoyl-phosphate synthase (glutamine-hydrolysing) (CBPS), EC 6.3.5.5
   2 ATP + L-Glutamine + H2O + Bicarbonate -> 2 ADP + Carbamoyl phosphate + L-Glutamate + 2 H+ + Phosphate  (cytosol)
   Genes: WP_092500100.1 or WP_092500557.1 or (WP_092500100.1 and WP_092500557.1)

28. Ornithine carbamoyltransferase (OCBT), EC 2.1.3.3
   Carbamoyl phosphate + Ornithine <-> L-Citrulline + H+ + Phosphate  (cytosol)
   Genes: WP_092498398.1

29. Argininosuccinate synthase (ARGSS), EC 6.3.4.5
   L-Aspartate + ATP + L-Citrulline -> AMP + N(omega)-(L-Arginino)succinate + H+ + Diphosphate  (cytosol)
   Genes: WP_092497296.1

30. Argininosuccinate lyase (ARGSL), EC 4.3.2.1
   N(omega)-(L-Arginino)succinate <-> L-Arginine + Fumarate  (cytosol)
   Genes: WP_092497518.1

31. Arginine decarboxylase (ARGDC), EC 4.1.1.19
   L-Arginine + H+ -> Agmatine + CO2  (cytosol)

32. Agmatinase (AGMT), EC 3.5.3.11
   Agmatine + H2O -> Putrescine + Urea  (cytosol)
   Genes: WP_092500838.1

33. L Arginine pyruvate transaminase (ARUH), EC 2.6.1.84
   L-Arginine + Pyruvate <-> L-Alanine + 2-Oxoarginine  (cytosol)
   Genes: WP_092499270.1

34. Oxoarginine decarboxylase (OARGDC), EC 4.1.1.75
   H+ + 2-Oxoarginine -> CO2 + 4-Guanidinobutanal  (cytosol)
   Genes: WP_092499205.1

35. 4 Guanidinobutanoate (GDBTALDH), EC 1.2.1.54
   H2O + NAD+ + 4-Guanidinobutanal -> 2 H+ + NADH + 4 Guanidinobutanoate  (cytosol)
   Genes: WP_092498707.1

36. 4-Guanidinobutanoate amidinohydrolase (GUDBUTNAH), EC 3.5.3.7
   H2O + 4 Guanidinobutanoate -> 4-Aminobutanoate + Urea  (cytosol)
   Genes: WP_092500580.1

37. Ornithine cyclodeaminase (ORNCD), EC 4.3.1.12
   Ornithine -> Ammonium + L-Proline  (cytosol)
   Genes: WP_092500266.1 or WP_092501247.1

38. Ornithine Decarboxylase (ORNDC), EC 4.1.1.17
   H+ + Ornithine -> CO2 + Putrescine  (cytosol)
   Genes: WP_092500678.1

Genes: WP_092498081.1, WP_092498274.1, WP_092501314.1, WP_092500449.1, WP_092500271.1, WP_092500939.1, WP_092500838.1, WP_092497709.1, WP_092499474.1, WP_092499510.1, WP_092497518.1, WP_092497296.1, WP_092499270.1, WP_092500100.1, WP_092500557.1, WP_092500907.1, WP_092498707.1, WP_092500361.1, WP_092500906.1, WP_092500580.1, WP_092499841.1, WP_092497244.1, WP_092499205.1, WP_092498398.1, WP_092500266.1, WP_092501247.1, WP_092500678.1, WP_092500695.1, WP_092498378.1, WP_092500938.1, WP_092497307.1, WP_092501007.1, WP_092501078.1, WP_092497701.1, WP_092500706.1